# Lipoic acid metabolism - Shewanella seohaensis
KEGG pathway sseh00785
Organism: Shewanella seohaensis (Prokaryotes > Bacteria > other Gammaproteobacteria > Shewanella)
Derived from the reference map by orthology, which does not show that the pathway is active here.
Class: Metabolism > Metabolism of cofactors and vitamins

Pyruvate oxidation, pyruvate => acetyl-CoA (module M00307, complete in this genome)
1) Pyruvate + Thiamin diphosphate => 2-(alpha-Hydroxyethyl)thiamine diphosphate. Pyruvate + Thiamin diphosphate <=> 2-(alpha-Hydroxyethyl)thiamine diphosphate + CO2 (R00014, EC 1.2.4.1). Catalysed by pyruvate dehydrogenase E1 component: aceE (N7V09_00205).
2) 2-(alpha-Hydroxyethyl)thiamine diphosphate + Enzyme N6-(lipoyl)lysine <=> [Dihydrolipoyllysine-residue acetyltransferase] S-acetyldihydrolipoyllysine + Thiamin diphosphate (R03270, EC 1.2.4.1). Catalysed by pyruvate dehydrogenase E1 component: aceE.
3) [Dihydrolipoyllysine-residue acetyltransferase] S-acetyldihydrolipoyllysine => Acetyl-CoA + Enzyme N6-(dihydrolipoyl)lysine. Acetyl-CoA + Enzyme N6-(dihydrolipoyl)lysine <=> CoA + [Dihydrolipoyllysine-residue acetyltransferase] S-acetyldihydrolipoyllysine (R02569, EC 2.3.1.12). Catalysed by pyruvate dehydrogenase E2 component (dihydrolipoyllysine-residue acetyltransferase): aceF (N7V09_00200).
* Alternative to steps 1-3: Pyruvate => Acetyl-CoA. Pyruvate + CoA + NAD+ <=> Acetyl-CoA + CO2 + NADH + H+ (R00209, EC 1.2.1.104). Catalysed by pyruvate dehydrogenase E1 component: aceE; dihydrolipoyl dehydrogenase: lpdA (N7V09_00195); pyruvate dehydrogenase E2 component (dihydrolipoyllysine-residue acetyltransferase): aceF.
4) Enzyme N6-(dihydrolipoyl)lysine <=> Enzyme N6-(lipoyl)lysine. Enzyme N6-(dihydrolipoyl)lysine + NAD+ <=> Enzyme N6-(lipoyl)lysine + NADH + H+ (R07618, EC 1.8.1.4). Catalysed by dihydrolipoyl dehydrogenase: lpdA.

Lipoic acid biosynthesis, plants and bacteria, octanoyl-ACP => dihydrolipoyl-E2/H (module M00881, complete in this genome)
1) Octanoyl-[acp] => [Lipoyl-carrier protein E2]-N6-octanoyl-L-lysine. Octanoyl-[acp] + Lipoyl-carrier protein E2 <=> [Lipoyl-carrier protein E2]-N6-octanoyl-L-lysine + Acyl-carrier protein (R12427, EC 2.3.1.181). Catalysed by lipoyl(octanoyl) transferase: lipB (N7V09_18405).
2) [Lipoyl-carrier protein E2]-N6-octanoyl-L-lysine => Enzyme N6-(dihydrolipoyl)lysine. [Lipoyl-carrier protein E2]-N6-octanoyl-L-lysine + [Fe-S] cluster scaffold protein carrying a [4Fe-4S]2+ cluster + 2 S-Adenosyl-L-methionine + 2 Reduced [2Fe-2S] ferredoxin + 8 H+ <=> Enzyme N6-(dihydrolipoyl)lysine + [Fe-S] cluster scaffold protein + 2 Hydrogen sulfide + 4 Fe2+ + 2 L-Methionine + 2 5'-Deoxyadenosine + 2 Oxidized [2Fe-2S] ferredoxin (R12423, EC 2.8.1.8). Catalysed by lipoyl synthase: lipA (N7V09_18410).
3) From the substrate of step 1: Octanoyl-[acp] => [Glycine cleavage system H]-N6-octanoyl-L-lysine. Octanoyl-[acp] + Glycine cleavage system H <=> [Glycine cleavage system H]-N6-octanoyl-L-lysine + Acyl-carrier protein (R12428, EC 2.3.1.181). Catalysed by lipoyl(octanoyl) transferase: lipB.
4) [Glycine cleavage system H]-N6-octanoyl-L-lysine => Dihydrolipoylprotein. [Glycine cleavage system H]-N6-octanoyl-L-lysine + [Fe-S] cluster scaffold protein carrying a [4Fe-4S]2+ cluster + 2 S-Adenosyl-L-methionine + 2 Reduced [2Fe-2S] ferredoxin + 8 H+ <=> Dihydrolipoylprotein + [Fe-S] cluster scaffold protein + 2 Hydrogen sulfide + 4 Fe2+ + 2 L-Methionine + 2 5'-Deoxyadenosine + 2 Oxidized [2Fe-2S] ferredoxin (R12424, EC 2.8.1.8). Catalysed by lipoyl synthase: lipA.

Glycine cleavage system (module M00621, complete in this genome)
1) Glycine + Lipoylprotein <=> [Protein]-S8-aminomethyldihydrolipoyllysine + CO2 (R03425, EC 1.4.4.2). Catalysed by glycine cleavage system P protein (glycine dehydrogenase): gcvP (N7V09_05705).
2) [Protein]-S8-aminomethyldihydrolipoyllysine + Tetrahydrofolate <=> Dihydrolipoylprotein + 5,10-Methylenetetrahydrofolate + Ammonia (R04125, EC 2.1.2.10). Catalysed by glycine cleavage system T protein (aminomethyltransferase): gcvT (N7V09_05695).
3) Dihydrolipoylprotein <=> Lipoylprotein. Dihydrolipoylprotein + NAD+ <=> Lipoylprotein + NADH + H+ (R03815, EC 1.8.1.4). Catalysed by dihydrolipoyl dehydrogenase: lpdA.
4) From the substrate of step 2: Glycine + Tetrahydrofolate => Ammonia + 5,10-Methylenetetrahydrofolate. Glycine + Tetrahydrofolate + NAD+ <=> 5,10-Methylenetetrahydrofolate + Ammonia + CO2 + NADH + H+ (R01221, EC 1.4.1.27). Catalysed by glycine cleavage system P protein (glycine dehydrogenase): gcvP; dihydrolipoyl dehydrogenase: lpdA; glycine cleavage system T protein (aminomethyltransferase): gcvT; glycine cleavage system H protein: gcvH (N7V09_05700).

Further reactions
* Links Enzyme N6-(dihydrolipoyl)lysine + 2-Methylpropanoyl-CoA and [Dihydrolipoyllysine-residue (2-methylpropanoyl)transferase] S-(2-methylpropanoyl)dihydrolipoyllysine. 2-Methylpropanoyl-CoA + Enzyme N6-(dihydrolipoyl)lysine <=> CoA + [Dihydrolipoyllysine-residue (2-methylpropanoyl)transferase] S-(2-methylpropanoyl)dihydrolipoyllysine (R02662, EC 2.3.1.168). Catalysed by 2-oxoisovalerate dehydrogenase E2 component (dihydrolipoyl transacylase): N7V09_12725.
* Links Enzyme N6-(dihydrolipoyl)lysine + (S)-2-Methylbutanoyl-CoA and [Dihydrolipoyllysine-residue (2-methylpropanoyl)transferase] S-(2-methylbutanoyl)dihydrolipoyllysine. (S)-2-Methylbutanoyl-CoA + Enzyme N6-(dihydrolipoyl)lysine <=> CoA + [Dihydrolipoyllysine-residue (2-methylpropanoyl)transferase] S-(2-methylbutanoyl)dihydrolipoyllysine (R03174, EC 2.3.1.168). Catalysed by 2-oxoisovalerate dehydrogenase E2 component (dihydrolipoyl transacylase): N7V09_12725.
* Links Enzyme N6-(dihydrolipoyl)lysine + 3-Methylbutanoyl-CoA and [Dihydrolipoyllysine-residue (2-methylpropanoyl)transferase] S-(3-methylbutanoyl)dihydrolipoyllysine. 3-Methylbutanoyl-CoA + Enzyme N6-(dihydrolipoyl)lysine <=> CoA + [Dihydrolipoyllysine-residue (2-methylpropanoyl)transferase] S-(3-methylbutanoyl)dihydrolipoyllysine (R04097, EC 2.3.1.168). Catalysed by 2-oxoisovalerate dehydrogenase E2 component (dihydrolipoyl transacylase): N7V09_12725.
* 2-Oxoglutarate + Thiamin diphosphate => 3-Carboxy-1-hydroxypropyl-ThPP. 2-Oxoglutarate + Thiamin diphosphate <=> 3-Carboxy-1-hydroxypropyl-ThPP + CO2 (R00621, EC 1.2.4.2). Catalysed by 2-oxoglutarate dehydrogenase E1 component: N7V09_14725.
* 3-Carboxy-1-hydroxypropyl-ThPP + Enzyme N6-(lipoyl)lysine <=> [Dihydrolipoyllysine-residue succinyltransferase] S-succinyldihydrolipoyllysine + Thiamin diphosphate (R03316, EC 1.2.4.2). Catalysed by 2-oxoglutarate dehydrogenase E1 component: N7V09_14725.
* Links Thiamin diphosphate + 3-Methyl-2-oxobutanoic acid and 2-Methyl-1-hydroxypropyl-ThPP. 3-Methyl-2-oxobutanoic acid + Thiamin diphosphate <=> 2-Methyl-1-hydroxypropyl-ThPP + CO2 (R07599, EC 1.2.4.4). Catalysed by 2-oxoisovalerate dehydrogenase E1 component subunit alpha: N7V09_12715; 2-oxoisovalerate dehydrogenase E1 component subunit beta: N7V09_12720.
* Links 2-Methyl-1-hydroxypropyl-ThPP + Enzyme N6-(lipoyl)lysine and Thiamin diphosphate + [Dihydrolipoyllysine-residue (2-methylpropanoyl)transferase] S-(2-methylpropanoyl)dihydrolipoyllysine. 2-Methyl-1-hydroxypropyl-ThPP + Enzyme N6-(lipoyl)lysine <=> [Dihydrolipoyllysine-residue (2-methylpropanoyl)transferase] S-(2-methylpropanoyl)dihydrolipoyllysine + Thiamin diphosphate (R07600, EC 1.2.4.4). Catalysed by 2-oxoisovalerate dehydrogenase E1 component subunit alpha: N7V09_12715; 2-oxoisovalerate dehydrogenase E1 component subunit beta: N7V09_12720.
* Links Thiamin diphosphate + 4-Methyl-2-oxopentanoate and 3-Methyl-1-hydroxybutyl-ThPP. 4-Methyl-2-oxopentanoate + Thiamin diphosphate <=> 3-Methyl-1-hydroxybutyl-ThPP + CO2 (R07601, EC 1.2.4.4). Catalysed by 2-oxoisovalerate dehydrogenase E1 component subunit alpha: N7V09_12715; 2-oxoisovalerate dehydrogenase E1 component subunit beta: N7V09_12720.
* Links 3-Methyl-1-hydroxybutyl-ThPP + Enzyme N6-(lipoyl)lysine and Thiamin diphosphate + [Dihydrolipoyllysine-residue (2-methylpropanoyl)transferase] S-(3-methylbutanoyl)dihydrolipoyllysine. 3-Methyl-1-hydroxybutyl-ThPP + Enzyme N6-(lipoyl)lysine <=> [Dihydrolipoyllysine-residue (2-methylpropanoyl)transferase] S-(3-methylbutanoyl)dihydrolipoyllysine + Thiamin diphosphate (R07602, EC 1.2.4.4). Catalysed by 2-oxoisovalerate dehydrogenase E1 component subunit alpha: N7V09_12715; 2-oxoisovalerate dehydrogenase E1 component subunit beta: N7V09_12720.
* Links Thiamin diphosphate + (S)-3-Methyl-2-oxopentanoic acid and 2-Methyl-1-hydroxybutyl-ThPP. (S)-3-Methyl-2-oxopentanoic acid + Thiamin diphosphate <=> 2-Methyl-1-hydroxybutyl-ThPP + CO2 (R07603, EC 1.2.4.4). Catalysed by 2-oxoisovalerate dehydrogenase E1 component subunit alpha: N7V09_12715; 2-oxoisovalerate dehydrogenase E1 component subunit beta: N7V09_12720.
* Links 2-Methyl-1-hydroxybutyl-ThPP + Enzyme N6-(lipoyl)lysine and Thiamin diphosphate + [Dihydrolipoyllysine-residue (2-methylpropanoyl)transferase] S-(2-methylbutanoyl)dihydrolipoyllysine. 2-Methyl-1-hydroxybutyl-ThPP + Enzyme N6-(lipoyl)lysine <=> [Dihydrolipoyllysine-residue (2-methylpropanoyl)transferase] S-(2-methylbutanoyl)dihydrolipoyllysine + Thiamin diphosphate (R07604, EC 1.2.4.4). Catalysed by 2-oxoisovalerate dehydrogenase E1 component subunit alpha: N7V09_12715; 2-oxoisovalerate dehydrogenase E1 component subunit beta: N7V09_12720.
* [Dihydrolipoyllysine-residue succinyltransferase] S-glutaryldihydrolipoyllysine => Enzyme N6-(dihydrolipoyl)lysine + Glutaryl-CoA. Glutaryl-CoA + Enzyme N6-(dihydrolipoyl)lysine <=> CoA + [Dihydrolipoyllysine-residue succinyltransferase] S-glutaryldihydrolipoyllysine (R02571, EC 2.3.1.61). Catalysed by 2-oxoglutarate dehydrogenase E2 component (dihydrolipoamide succinyltransferase): odhB (N7V09_14720).
* [Dihydrolipoyllysine-residue succinyltransferase] S-succinyldihydrolipoyllysine => Succinyl-CoA + Enzyme N6-(dihydrolipoyl)lysine. Succinyl-CoA + Enzyme N6-(dihydrolipoyl)lysine <=> CoA + [Dihydrolipoyllysine-residue succinyltransferase] S-succinyldihydrolipoyllysine (R02570, EC 2.3.1.61). Catalysed by 2-oxoglutarate dehydrogenase E2 component (dihydrolipoamide succinyltransferase): odhB.

Compounds on the reference map, across all species
CO2; Ammonia; Pyruvate; Acetyl-CoA; 2-Oxoglutarate; Glycine; Thiamin diphosphate; Succinyl-CoA; Tetrahydrofolate; 3-Methyl-2-oxobutanoic acid; 5,10-Methylenetetrahydrofolate; 4-Methyl-2-oxopentanoate; 2-Oxoadipate; Glutaryl-CoA; 2-Methylpropanoyl-CoA; (S)-3-Methyl-2-oxopentanoic acid; [Protein]-S8-aminomethyldihydrolipoyllysine; Octanoyl-CoA; Lipoylprotein; Dihydrolipoate; 3-Methylbutanoyl-CoA; Dihydrolipoylprotein; 2-(alpha-Hydroxyethyl)thiamine diphosphate; 3-Carboxy-1-hydroxypropyl-ThPP; Octanoyl-[acp]; [Dihydrolipoyllysine-residue succinyltransferase] S-glutaryldihydrolipoyllysine; Octanoic acid; Enzyme N6-(lipoyl)lysine; Enzyme N6-(dihydrolipoyl)lysine; 3-Methyl-1-hydroxybutyl-ThPP; [Dihydrolipoyllysine-residue (2-methylpropanoyl)transferase] S-(3-methylbutanoyl)dihydrolipoyllysine; 2-Methyl-1-hydroxypropyl-ThPP; [Dihydrolipoyllysine-residue (2-methylpropanoyl)transferase] S-(2-methylpropanoyl)dihydrolipoyllysine; 2-Methyl-1-hydroxybutyl-ThPP; [Dihydrolipoyllysine-residue (2-methylpropanoyl)transferase] S-(2-methylbutanoyl)dihydrolipoyllysine; (S)-2-Methylbutanoyl-CoA; Lipoyl-AMP; (R)-Lipoate; [Dihydrolipoyllysine-residue succinyltransferase] S-succinyldihydrolipoyllysine; [Dihydrolipoyllysine-residue acetyltransferase] S-acetyldihydrolipoyllysine; [Glycine cleavage system H]-N6-octanoyl-L-lysine; [Lipoyl-carrier protein E2]-N6-octanoyl-L-lysine; Dihydrolipoyl-AMP; 4-Carboxy-1-hydroxybutyryl-ThPP

Modules complete in this genome
* Glycine cleavage system (M00621)
* Pyruvate oxidation, pyruvate => acetyl-CoA (M00307)
* Lipoic acid biosynthesis, plants and bacteria, octanoyl-ACP => dihydrolipoyl-E2/H (M00881)

Related pathways
* Citrate cycle (TCA cycle); Fatty acid biosynthesis; Glycine, serine and threonine metabolism; Valine, leucine and isoleucine degradation; Lysine degradation; Pyruvate metabolism
